Malonyl-CoA biosynthesis in Puccinia graminis f. sp. tritici CRL 75-36-700-3

Class: Lipid metabolism. Proteins placed by automatic annotation (unreviewed entries).

Sub-pathway: malonyl-CoA from acetyl-CoA
Step 1 of 1: biotin carboxylase (EC 6.3.4.14); acetyl-CoA carboxylase (EC 6.4.1.2). Genes: PGTG_14334 (E3KVF5)
  N(6)-biotinyl-L-lysyl-[protein] + hydrogencarbonate + ATP = N(6)-carboxybiotinyl-L-lysyl-[protein] + ADP + phosphate + H(+) [RHEA:13501]
  hydrogencarbonate + acetyl-CoA + ATP = malonyl-CoA + ADP + phosphate + H(+) [RHEA:11308]
